GDP-L-fucose biosynthesis via de novo pathway in Phaetusa simplex

Class: Nucleotide-sugar biosynthesis. Proteins placed by automatic annotation (unreviewed entries).

Sub-pathway: GDP-L-fucose from GDP-alpha-D-mannose
Step 1 of 2: GDP-mannose 4,6-dehydratase (EC 4.2.1.47). Genes: Gmds (PHASIM_R07225, A0A7L4ASP0)
  GDP-alpha-D-mannose = GDP-4-dehydro-alpha-D-rhamnose + H2O [RHEA:23820]

Not placed at a step:
Other members. Genes: Tsta3 (PHASIM_R12225, A0A7L4BC96)
